Organism: Lentibacillus amyloliquefaciens. Proteins placed by automatic annotation (unreviewed entries).

Sub-pathway: (S)-dihydroorotate from bicarbonate
Step 1 of 3: carbamoyl-phosphate synthase (glutamine-hydrolyzing) (EC 6.3.5.5); glutaminase (EC 3.5.1.2). Genes: carA (AOX59_01595, A0A0U4E2B1)
  hydrogencarbonate + L-glutamine + 2 ATP + H2O = carbamoyl phosphate + L-glutamate + 2 ADP + phosphate + 2 H(+) [RHEA:18633]
  L-glutamine + H2O = L-glutamate + NH4(+) [RHEA:15889]
Step 1 of 3: carbamoyl-phosphate synthase (glutamine-hydrolyzing) (EC 6.3.5.5); carbamoyl-phosphate synthase (ammonia) (EC 6.3.4.16). Genes: carB (AOX59_01600, A0A0U4FA85)
  hydrogencarbonate + L-glutamine + 2 ATP + H2O = carbamoyl phosphate + L-glutamate + 2 ADP + phosphate + 2 H(+) [RHEA:18633]
  hydrogencarbonate + NH4(+) + 2 ATP = carbamoyl phosphate + 2 ADP + phosphate + 2 H(+) [RHEA:18029]
Step 2 of 3: aspartate carbamoyltransferase (EC 2.1.3.2). Genes: pyrB (AOX59_01585, A0A0U4G434)
  carbamoyl phosphate + L-aspartate = N-carbamoyl-L-aspartate + phosphate + H(+) [RHEA:20013]
Step 3 of 3: dihydroorotase (EC 3.5.2.3). Genes: pyrC (AOX59_01590, A0A0U3NKT8)
  (S)-dihydroorotate + H2O = N-carbamoyl-L-aspartate + H(+) [RHEA:24296]

Sub-pathway: orotate from (S)-dihydroorotate (NAD(+) route)
Step 1 of 1: dihydroorotate dehydrogenase (NAD(+)) (EC 1.3.1.14). Genes: pyrD (AOX59_01610, A0A0U3WC86)
  (S)-dihydroorotate + NAD(+) = orotate + NADH + H(+) [RHEA:13513]
  (S)-dihydroorotate + A = orotate + AH2 [RHEA:18073]
Step 1 of 1: dihydroorotate dehydrogenase (NAD(+)) (EC 1.3.1.14); dihydroorotate oxidase (fumarate) (EC 1.3.98.1). Genes: pyrD (AOX59_03430, A0A0U4G4Z3)
  (S)-dihydroorotate + NAD(+) = orotate + NADH + H(+) [RHEA:13513]
  (S)-dihydroorotate + fumarate = orotate + succinate [RHEA:30059]
  (S)-dihydroorotate + A = orotate + AH2 [RHEA:18073]

Sub-pathway: UMP from orotate
Step 1 of 2: orotate phosphoribosyltransferase (EC 2.4.2.10). Genes: pyrE (AOX59_01620, A0A0U4E3D4)
  orotidine 5'-phosphate + diphosphate = orotate + 5-phospho-alpha-D-ribose 1-diphosphate [RHEA:10380]
Step 2 of 2: orotidine-5'-phosphate decarboxylase (EC 4.1.1.23). Genes: pyrF (AOX59_01615, A0A0U3W2L9)
  orotidine 5'-phosphate + H(+) = UMP + CO2 [RHEA:11596]

Not placed at a step:
Other members. Genes: pyrK (AOX59_01605, A0A0U4FFF3)

Pathway: UMP biosynthesis via de novo pathway (pyrimidine metabolism) in Lentibacillus amyloliquefaciens.
